Phenylalanine, tyrosine and tryptophan biosynthesis - Prevotella scopos
KEGG pathway pscj00400
Organism: Prevotella scopos (Prokaryotes > Bacteria > Bacteroidota > Prevotella)
Projected from a reference pathway through KEGG orthologs, so not all of it need apply to this organism.
Only part of this genome's gene assignments is listed here.
Class: Metabolism > Amino acid metabolism

[Shikimate pathway, phosphoenolpyruvate + erythrose-4P => chorismate (module M00022, partly present)]
(1) Phosphoenolpyruvate + D-Erythrose 4-phosphate => 2-Dehydro-3-deoxy-D-arabino-heptonate 7-phosphate. Reaction R01826.
(2) 2-Dehydro-3-deoxy-D-arabino-heptonate 7-phosphate => 3-Dehydroquinate. 2-Dehydro-3-deoxy-D-arabino-heptonate 7-phosphate <=> 3-Dehydroquinate + Orthophosphate (R03083, EC 4.2.3.4). Catalysed by 3-dehydroquinate synthase: aroB (J4856_00685).
(3) 3-Dehydroquinate <=> 3-Dehydroshikimate. 3-Dehydroquinate <=> 3-Dehydroshikimate + H2O (R03084, EC 4.2.1.10). Catalysed by 3-dehydroquinate dehydratase II: aroQ (J4856_12195).
(4) 3-Dehydroshikimate <=> Shikimate. Reaction R02413.
(5) Shikimate => Shikimate 3-phosphate. ATP + Shikimate <=> ADP + Shikimate 3-phosphate (R02412, EC 2.7.1.71). Catalysed by shikimate kinase: J4856_05950.
(6) Shikimate 3-phosphate <=> 5-O-(1-Carboxyvinyl)-3-phosphoshikimate. Phosphoenolpyruvate + Shikimate 3-phosphate <=> Orthophosphate + 5-O-(1-Carboxyvinyl)-3-phosphoshikimate (R03460, EC 2.5.1.19). Catalysed by 3-phosphoshikimate 1-carboxyvinyltransferase: J4856_07575.
(7) 5-O-(1-Carboxyvinyl)-3-phosphoshikimate => Chorismate. 5-O-(1-Carboxyvinyl)-3-phosphoshikimate <=> Chorismate + Orthophosphate (R01714, EC 4.2.3.5). Catalysed by chorismate synthase: aroC (J4856_07915).

[Further reactions]
* Chorismate => Anthranilate. Chorismate + Ammonia <=> Anthranilate + Pyruvate + H2O (R00985, EC 4.1.3.27). Catalysed by anthranilate synthase component II: J4856_09705.
* Chorismate => Anthranilate. Chorismate + L-Glutamine <=> Anthranilate + Pyruvate + L-Glutamate (R00986, EC 4.1.3.27). Catalysed by anthranilate synthase component II: J4856_09705.
* Indoleglycerol phosphate <=> L-Tryptophan. L-Serine + Indoleglycerol phosphate <=> L-Tryptophan + D-Glyceraldehyde 3-phosphate + H2O (R02722, EC 4.2.1.20). Catalysed by tryptophan synthase beta chain: J4856_02315.
* Chorismate <=> Prephenate (R01715, EC 5.4.99.5). Catalysed by chorismate mutase: J4856_07875.
* Phenylpyruvate <=> L-Phenylalanine. L-Phenylalanine + 2-Oxoglutarate <=> Phenylpyruvate + L-Glutamate (R00694, EC 2.6.1.1, 2.6.1.9). Catalysed by aspartate aminotransferase: J4856_01370, J4856_07305; histidinol-phosphate aminotransferase: hisC (J4856_01390).
* 3-(4-Hydroxyphenyl)pyruvate <=> L-Tyrosine. L-Tyrosine + 2-Oxoglutarate <=> 3-(4-Hydroxyphenyl)pyruvate + L-Glutamate (R00734, EC 2.6.1.1, 2.6.1.9). Catalysed by aspartate aminotransferase: J4856_01370, J4856_07305; histidinol-phosphate aminotransferase: hisC.
* Indoleglycerol phosphate <=> Indole. Indoleglycerol phosphate <=> Indole + D-Glyceraldehyde 3-phosphate (R02340, EC 4.2.1.20). Catalysed by tryptophan synthase beta chain: J4856_02315.
* Indole => L-Tryptophan. L-Serine + Indole <=> L-Tryptophan + H2O (R00674, EC 4.2.1.20). Catalysed by tryptophan synthase beta chain: J4856_02315.
